amino acid metabolism > synthesis > glutamate family > proline > delta 1-pyrroline-5-carboxylate synthetase;amino acid metabolism > synthesis > glutamate family > proline
Chlamydomonas reinhardtii, MapMan bin assignment (MapMan 3, JGI v5.5)

Parent bin: amino acid metabolism > synthesis > glutamate family > proline > delta 1-pyrroline-5-carboxylate synthetase;amino acid metabolism > synthesis > glutamate family

Genes assigned to this bin (3):
- CHLRE_03g146527v5 (uncharacterized protein)
- CHLRE_17g705700v5 (uncharacterized protein)
- CHLRE_17g705850v5 (uncharacterized protein)
